Organism: Rhodothermus profundi. Proteins placed by automatic annotation (unreviewed entries).

Other members. Genes: SAMN04488087_0653 (A0A1M6QK27)

Pathway: UDP-alpha-D-xylose biosynthesis (nucleotide-sugar biosynthesis) in Rhodothermus profundi.
